# Protein modification > glycosylation > N-linked glycosylation > complex N-glycan maturation > class-II alpha-mannosidase II

Organism: Asparagus officinalis
Source: MapMan bin assignment (PLAZA 5.0)

Genes assigned to this bin (1):
- evm.TU.AsparagusV1_08.754.V1.1

Identifier: 18.1.1.6.4
Parent bin: Protein modification > glycosylation > N-linked glycosylation > complex N-glycan maturation
